Prephenate biosynthesis in Acinetobacter tandoii DSM 14970 = CIP 107469

Class: Metabolic intermediate biosynthesis. Proteins placed by automatic annotation (unreviewed entries).

Sub-pathway: prephenate from chorismate
Step 1 of 1: chorismate mutase (EC 5.4.99.5); prephenate dehydratase (EC 4.2.1.51). Genes: I593_02437 (R9AWD8)
  chorismate = prephenate [RHEA:13897]
  prephenate + H(+) = 3-phenylpyruvate + CO2 + H2O [RHEA:21648]
